Complex: Predicted complex C8orf58-FCN1-NUDT18
Organism: Homo sapiens
Complex Portal accession: CPX-18781

Components:
FCN1 (Ficolin-1, UniProt O00602)
NUDT18 (8-oxo-dGDP phosphatase NUDT18, UniProt Q6ZVK8)
C8orf58 (Uncharacterized protein C8orf58, UniProt Q8NAV2)

hu.MAP: huMAP3_13107.1
Evidence: machine learning method evidence used in automatic assertion (ECO:0008004)